Gut microbiome atlas model msp_1833: Lysine biosynthesis
Organism: unclassified Ruminococcus (metagenomic species pangenome msp_1833)
12 reactions.
The model file names no subsystems; reactions are grouped by the subsystem or pathway that their identifiers have in BiGG, VMH, KEGG or MetaCyc, so a group may be only a fragment of its pathway.

reaction | equation | compartment | EC | gene rule | PMID
L-2-Aminoadipate:2-oxoglutarate aminotransferase | 2-Oxoglutarate + L-2-Aminoadipate ⇌ L-Glutamate + 2-Oxoadipate | cytosol | 2.6.1.39 | - | -
Acetyl-L,L-diaminopimelate aminotransferase | 2-Oxoglutarate + N-acetyl-LL-2,6-diaminopimelate ⇌ L-Glutamate + L-2-Acetamido-6-oxopimelate | cytosol | 2.6.1.- | - | -
N-Succinyl-L-2,6-diaminoheptanedioate:2-ocoglytarate | 2-Oxoglutarate + N-Succinyl-L-2,6-diaminopimelate ⇌ L-Glutamate + N-Succinyl-L-2-amino-6-oxopimelate | cytosol | 2.6.1.17 | - | -
Acetyl-CoA:L-2,3,4,5-tetrahydrodipicolinate N2-acetyltransferase | H2O + Acetyl-CoA + tetrahydrodipicolinate ⇌ CoA + L-2-Acetamido-6-oxopimelate | cytosol | 2.3.1.89 | - | -
N6-Acetyl-LL-2,6-diaminoheptanedioate amidohydrolase | H2O + N-acetyl-LL-2,6-diaminopimelate → Acetate + LL-2,6-Diaminopimelate | cytosol | 3.5.1.47 | - | -
N-Succinyl-LL-2,6-diaminoheptanedioate amidohydrolase | H2O + N-Succinyl-L-2,6-diaminopimelate ⇌ Succinate + LL-2,6-Diaminopimelate | cytosol | 3.5.1.18 | - | -
LL-2,6-Diaminoheptanedioate 2-epimerase | LL-2,6-Diaminopimelate ⇌ meso-2,6-Diaminopimelate | cytosol | 5.1.1.7 | - | -
meso-2,6-Diaminoheptanedioate carboxy-lyase | H+ + meso-2,6-Diaminopimelate → CO2 + L-Lysine | cytosol | 4.1.1.20 | - | -
UDP-N-acetylmuramoyl-L-alanyl-D-glutamate:meso-2,6- | ATP + meso-2,6-Diaminopimelate + UDP-N-acetylmuramoyl-L-alanyl-D-glutamate → ADP + Phosphate + H+ + UDP-N-acetylmuramoyl-L-alanyl-D-gamma-glutamyl-meso-2-6-diaminopimelate | cytosol | 6.3.2.13 | - | -
UDP-N-acetylmuramoyl-L-alanyl-D-glutamyl-meso-2,6- | ATP + Ala-Ala + UDP-N-acetylmuramoyl-L-alanyl-D-gamma-glutamyl-meso-2-6-diaminopimelate → ADP + Phosphate + H+ + UDP-N-acetylmuramoyl-L-alanyl-D-glutamyl-6-carboxy-L-lysyl-D-alanyl- D-alanine | cytosol | 6.3.2.10, 6.3.2.15 | - | -
2,3,4,5-Tetrahydrodipicolinate:NAD+ oxidoreductase | NAD + tetrahydrodipicolinate ⇌ NADH + H+ + Dihydrodipicolinate | cytosol | 1.3.1.26 | - | -
2,3,4,5-Tetrahydrodipicolinate:NADP+ oxidoreductase | NADP + tetrahydrodipicolinate ⇌ NADPH + H+ + Dihydrodipicolinate | cytosol | 1.3.1.26 | - | -